Organism: Macaca mulatta

Receptors in cell-cell communication lists:
SIGLEC1: listed by ConnectomeDB2025; inferred from the human pair; PMID 11238599

Ligand: SPN